melatonin degradation I in Chrysoparadoxa australica
Subsystem of phaeogem Chrysoparadoxa australica, a genome-scale metabolic model of Chrysoparadoxa australica. It holds 5 reactions and 12 genes.

1. melatonin 6-hydroxylase (RXN-11056)
   melatonin + a reduced [NADPH-hemoprotein reductase] + dioxygen => 6-hydroxymelatonin + an oxidized [NADPH-hemoprotein reductase] + H2O  (cytosol)
   Genes: (C_australica_Contig_246_15_1) or (C_australica_Contig_695_9_1) or (C_australica_Contig_322_6_1) or (C_australica_Contig_641_12_1)

2. 6-hydroxymelatonin sulfotransferase (RXN-11058)
   6-hydroxymelatonin + 3'-phosphoadenylyl-sulfate => 6-sulfatoxymelatonin + adenosine 3',5'-bisphosphate + H+  (cytosol)
   Genes: (C_australica_Contig_15361_1_1) or (C_australica_Contig_15292_1_1)

3. melatonin O-demethylase (RXN-11057)
   melatonin + a reduced [NADPH-hemoprotein reductase] + dioxygen => N-acetyl-serotonin + an oxidized [NADPH-hemoprotein reductase] + formaldehyde + H2O  (cytosol)
   Genes: (C_australica_Contig_246_15_1) or (C_australica_Contig_695_9_1) or (C_australica_Contig_322_6_1) or (C_australica_Contig_641_12_1)

4. N-acetylserotonin sulfotransferase (RXN-11059)
   N-acetyl-serotonin + 3'-phosphoadenylyl-sulfate => N-acetyl-serotonin sulfate + adenosine 3',5'-bisphosphate + H+  (cytosol)
   Genes: (C_australica_Contig_15361_1_1) or (C_australica_Contig_15292_1_1)

5. glucuronosyltransferase (RXN-11060)
   UDP-α-D-glucuronate + N-acetyl-serotonin => N-acetyl-serotonin glucuronide + UDP + H+  (cytosol)
   Genes: (C_australica_Contig_1460_2_1 and C_australica_Contig_226_7_1) or (C_australica_Contig_6545_1_1) or (C_australica_Contig_180_3_2) or (C_australica_Contig_638_7_1) or (C_australica_Contig_193_9_4)

Genes: C_australica_Contig_246_15_1, C_australica_Contig_695_9_1, C_australica_Contig_322_6_1, C_australica_Contig_641_12_1, C_australica_Contig_15361_1_1, C_australica_Contig_15292_1_1, C_australica_Contig_1460_2_1, C_australica_Contig_226_7_1, C_australica_Contig_6545_1_1, C_australica_Contig_180_3_2, C_australica_Contig_638_7_1, C_australica_Contig_193_9_4